A KEGG organism pathway
Organism: Bacteroides intestinalis (Prokaryotes > Bacteria > Bacteroidota > Bacteroides)
Derived from the reference map by orthology, which does not show that the pathway is active here.

[Genes]
  DXK01_017585: choloylglycine hydrolase family protein [K01442; EC 3.5.1.24]
  DXK01_008775: glucose 1-dehydrogenase [K00076; EC 1.1.1.159]

Name of this pathway: Secondary bile acid biosynthesis - Bacteroides intestinalis
KEGG pathway bis00121
Class: Metabolism > Lipid metabolism
